Organism: Pipa carvalhoi. Proteins placed by automatic annotation (unreviewed entries).

Member: triose-phosphate isomerase (EC 5.3.1.1); methylglyoxal synthase (EC 4.2.3.3). Genes: G5DYM1
  D-glyceraldehyde 3-phosphate = dihydroxyacetone phosphate [RHEA:18585]
  dihydroxyacetone phosphate = methylglyoxal + phosphate [RHEA:17937]

Pathway: gluconeogenesis (carbohydrate biosynthesis) in Pipa carvalhoi.
